MapMan bin: Nucleotide metabolism > purines > ribonucleotide (RN) anabolism > formylglycinamidine RN synthase
Species: Prasinoderma coloniale
Database: MapMan bin assignment (PLAZA 5.0)
Identifier: 6.1.1.4
Parent bin: Nucleotide metabolism > purines > ribonucleotide (RN) anabolism

Genes assigned to this bin (1):
- PRCOL_00000695
